L-arginine biosynthesis in Algoriphagus zhangzhouensis

Class: Amino-acid biosynthesis. Proteins placed by automatic annotation (unreviewed entries).

Sub-pathway: N(2)-acetyl-L-ornithine from L-glutamate
Step 2 of 4: acetylglutamate kinase (EC 2.7.2.8). Genes: argB (SAMN04488108_0577, A0A1M7Z5G2)
  N-acetyl-L-glutamate + ATP = N-acetyl-L-glutamyl 5-phosphate + ADP [RHEA:14629]
Step 3 of 4: N-acetyl-gamma-glutamyl-phosphate reductase (EC 1.2.1.38). Genes: argC (SAMN04488108_0574, A0A1M7Z5I4)
  N-acetyl-L-glutamate 5-semialdehyde + phosphate + NADP(+) = N-acetyl-L-glutamyl 5-phosphate + NADPH + H(+) [RHEA:21588]

Sub-pathway: carbamoyl phosphate from bicarbonate
Step 1 of 1: carbamoyl-phosphate synthase (glutamine-hydrolyzing) (EC 6.3.5.5). Genes: carA (SAMN04488108_3185, A0A1M7ZGI4)
  hydrogencarbonate + L-glutamine + 2 ATP + H2O = carbamoyl phosphate + L-glutamate + 2 ADP + phosphate + 2 H(+) [RHEA:18633]
  L-glutamine + H2O = L-glutamate + NH4(+) [RHEA:15889]

Sub-pathway: L-arginine from L-ornithine and carbamoyl phosphate
Step 3 of 3: argininosuccinate lyase (EC 4.3.2.1). Genes: argH (SAMN04488108_0579, A0A1M7Z5F0)
  2-(N(omega)-L-arginino)succinate = fumarate + L-arginine [RHEA:24020]

Not placed at a step:
Member: N-succinylornithine carbamoyltransferase (EC 2.1.3.11). Genes: argF' (SAMN04488108_0576, A0A1M7Z582)
  N(2)-succinyl-L-ornithine + carbamoyl phosphate = N(2)-succinyl-L-citrulline + phosphate + H(+) [RHEA:25884]
Other members. Genes: SAMN04488108_0573 (A0A1M7Z5E1)
